# BGIOSGA017917 targets

Organism: Oryza sativa Indica Group
Source: PlantRegMap
Method: promoter scan with the factor's binding motif, no further support

Genes with the motif in their promoter (390):
BGIOSGA018473, BGIOSGA020417, BGIOSGA037657, BGIOSGA008891, BGIOSGA016036, BGIOSGA031337, BGIOSGA033612, BGIOSGA025655, BGIOSGA006776, BGIOSGA029892, BGIOSGA014969, BGIOSGA012103, BGIOSGA026975, BGIOSGA033346, BGIOSGA016575, BGIOSGA006628, BGIOSGA013573, BGIOSGA003854, BGIOSGA012249, BGIOSGA028917, BGIOSGA031219, BGIOSGA025409, BGIOSGA010134, BGIOSGA029741, BGIOSGA020080,
BGIOSGA030902, BGIOSGA020576, BGIOSGA008892, BGIOSGA036295, BGIOSGA025781, BGIOSGA036602, BGIOSGA019412, BGIOSGA039849, BGIOSGA002581, BGIOSGA026863, BGIOSGA011812, BGIOSGA018339, BGIOSGA025912, BGIOSGA010054, BGIOSGA032638, BGIOSGA011447, BGIOSGA009103, BGIOSGA015375, BGIOSGA023551, BGIOSGA034092, BGIOSGA005625, BGIOSGA011252, BGIOSGA014893, BGIOSGA020980, BGIOSGA006746,
BGIOSGA024222, BGIOSGA028844, BGIOSGA013434, BGIOSGA029765, BGIOSGA019557, BGIOSGA023782, BGIOSGA003485, BGIOSGA030909, BGIOSGA023088, BGIOSGA033786, BGIOSGA021172, BGIOSGA008998, BGIOSGA027034, BGIOSGA018658, BGIOSGA006492, BGIOSGA005659, BGIOSGA038132, BGIOSGA022627, BGIOSGA005243, BGIOSGA039472, BGIOSGA032049, BGIOSGA037882, BGIOSGA000139, BGIOSGA004499, BGIOSGA037718,
BGIOSGA019816, BGIOSGA018699, BGIOSGA013389, BGIOSGA015787, BGIOSGA031084, BGIOSGA026294, BGIOSGA001333, BGIOSGA020383, BGIOSGA034433, BGIOSGA035991, BGIOSGA014742, BGIOSGA033764, BGIOSGA023708, BGIOSGA028672, BGIOSGA014523, BGIOSGA018807, BGIOSGA031688, BGIOSGA018639, BGIOSGA007991, BGIOSGA027983, BGIOSGA016753, BGIOSGA020730, BGIOSGA014625, BGIOSGA000821, BGIOSGA024360,
BGIOSGA032242, BGIOSGA025527, BGIOSGA038390, BGIOSGA018060, BGIOSGA008672, BGIOSGA001886, BGIOSGA019344, BGIOSGA018148, BGIOSGA037023, BGIOSGA024236, BGIOSGA022577, BGIOSGA007925, BGIOSGA012019, BGIOSGA031491, BGIOSGA011884, BGIOSGA017846, BGIOSGA009643, BGIOSGA039962, BGIOSGA032604, BGIOSGA015151, BGIOSGA013164, BGIOSGA016029, BGIOSGA023842, BGIOSGA002321, BGIOSGA014574,
BGIOSGA037132, BGIOSGA008874, BGIOSGA011039, BGIOSGA004739, BGIOSGA029057, BGIOSGA017359, BGIOSGA036484, BGIOSGA036627, BGIOSGA015976, BGIOSGA038432, BGIOSGA030447, BGIOSGA020770, BGIOSGA003594, BGIOSGA033960, BGIOSGA014732, BGIOSGA014816, BGIOSGA003065, BGIOSGA026183, BGIOSGA034366, BGIOSGA020204, BGIOSGA035706, BGIOSGA028953, BGIOSGA027444, BGIOSGA013553, BGIOSGA017677,
BGIOSGA021431, BGIOSGA016289, BGIOSGA031875, BGIOSGA029327, BGIOSGA027280, BGIOSGA035256, BGIOSGA014211, BGIOSGA039090, BGIOSGA038761, BGIOSGA025828, BGIOSGA009138, BGIOSGA009366, BGIOSGA025043, BGIOSGA028989, BGIOSGA003257, BGIOSGA000773, BGIOSGA020172, BGIOSGA027028, BGIOSGA010805, BGIOSGA032087, BGIOSGA016549, BGIOSGA028921, BGIOSGA033713, BGIOSGA029362, BGIOSGA008870,
BGIOSGA039871, BGIOSGA031647, BGIOSGA032154, BGIOSGA024134, BGIOSGA034328, BGIOSGA024291, BGIOSGA015142, BGIOSGA038467, BGIOSGA006940, BGIOSGA004722, BGIOSGA037858, BGIOSGA011477, BGIOSGA031500, BGIOSGA008932, BGIOSGA026837, BGIOSGA016201, BGIOSGA038934, BGIOSGA019403, BGIOSGA035117, BGIOSGA022252, BGIOSGA032956, BGIOSGA006693, BGIOSGA002219, BGIOSGA031334, BGIOSGA003240,
BGIOSGA024248, BGIOSGA015526, BGIOSGA020545, BGIOSGA034995, BGIOSGA038762, BGIOSGA032405, BGIOSGA001276, BGIOSGA023676, BGIOSGA026357, BGIOSGA002473, BGIOSGA016339, BGIOSGA027815, BGIOSGA008760, BGIOSGA010678, BGIOSGA009369, BGIOSGA025285, BGIOSGA009149, BGIOSGA025861, BGIOSGA020961, BGIOSGA020100, BGIOSGA037596, BGIOSGA034418, BGIOSGA002408, BGIOSGA024688, BGIOSGA002170,
BGIOSGA019174, BGIOSGA035836, BGIOSGA035249, BGIOSGA000166, BGIOSGA026253, BGIOSGA002586, BGIOSGA031113, BGIOSGA018150, BGIOSGA002228, BGIOSGA006471, BGIOSGA006778, BGIOSGA027519, BGIOSGA002967, BGIOSGA012416, BGIOSGA028501, BGIOSGA003049, BGIOSGA008028, BGIOSGA006685, BGIOSGA022521, BGIOSGA030073, BGIOSGA021719, BGIOSGA022144, BGIOSGA008274, BGIOSGA033886, BGIOSGA009368,
BGIOSGA006072, BGIOSGA012064, BGIOSGA033073, BGIOSGA037455, BGIOSGA037425, BGIOSGA026162, BGIOSGA027975, BGIOSGA012817, BGIOSGA000193, BGIOSGA037823, BGIOSGA016317, BGIOSGA006132, BGIOSGA015276, BGIOSGA009255, BGIOSGA014623, BGIOSGA039443, BGIOSGA039017, BGIOSGA037413, BGIOSGA024574, BGIOSGA029692, BGIOSGA016052, BGIOSGA034414, BGIOSGA032452, BGIOSGA024889, BGIOSGA028244,
BGIOSGA009773, BGIOSGA004498, BGIOSGA005933, BGIOSGA030337, BGIOSGA024767, BGIOSGA006304, BGIOSGA032855, BGIOSGA015499, BGIOSGA026611, BGIOSGA022581, BGIOSGA009945, BGIOSGA010845, BGIOSGA031856, BGIOSGA015909, BGIOSGA006673, BGIOSGA001893, BGIOSGA007842, BGIOSGA005788, BGIOSGA011535, BGIOSGA038148, BGIOSGA029264, BGIOSGA014891, BGIOSGA001141, BGIOSGA013770, BGIOSGA036222,
BGIOSGA031507, BGIOSGA009474, BGIOSGA016993, BGIOSGA028471, BGIOSGA014555, BGIOSGA032181, BGIOSGA011957, BGIOSGA017514, BGIOSGA022481, BGIOSGA009260, BGIOSGA021440, BGIOSGA013903, BGIOSGA027630, BGIOSGA031168, BGIOSGA023793, BGIOSGA039689, BGIOSGA007758, BGIOSGA023770, BGIOSGA036359, BGIOSGA033446, BGIOSGA036126, BGIOSGA011305, BGIOSGA029887, BGIOSGA022090, BGIOSGA014150,
BGIOSGA037361, BGIOSGA029307, BGIOSGA024416, BGIOSGA019129, BGIOSGA029412, BGIOSGA012630, BGIOSGA033157, BGIOSGA014769, BGIOSGA021441, BGIOSGA003799, BGIOSGA024560, BGIOSGA035552, BGIOSGA003707, BGIOSGA022678, BGIOSGA022463, BGIOSGA003574, BGIOSGA018210, BGIOSGA022880, BGIOSGA001788, BGIOSGA018428, BGIOSGA033337, BGIOSGA003736, BGIOSGA003846, BGIOSGA004673, BGIOSGA005268,
BGIOSGA032603, BGIOSGA035868, BGIOSGA030310, BGIOSGA009265, BGIOSGA019131, BGIOSGA024780, BGIOSGA031499, BGIOSGA026330, BGIOSGA024572, BGIOSGA029530, BGIOSGA011578, BGIOSGA039050, BGIOSGA031678, BGIOSGA031135, BGIOSGA007204, BGIOSGA019245, BGIOSGA030183, BGIOSGA028569, BGIOSGA002612, BGIOSGA001941, BGIOSGA035630, BGIOSGA027129, BGIOSGA018061, BGIOSGA029788, BGIOSGA022089,
BGIOSGA000136, BGIOSGA007719, BGIOSGA026758, BGIOSGA036581, BGIOSGA039203, BGIOSGA018989, BGIOSGA034060, BGIOSGA020044, BGIOSGA016981, BGIOSGA025530, BGIOSGA009273, BGIOSGA028919, BGIOSGA032522, BGIOSGA005615, BGIOSGA016736
